Organism: Flavobacterium piscinae. Proteins placed by automatic annotation (unreviewed entries).

Other members. Genes: efp (EQG68_14295, A0A4Q1KFS7)

Pathway: polypeptide chain elongation (protein biosynthesis) in Flavobacterium piscinae.
